Protein homeostasis > ubiquitin-proteasome system > ubiquitin-fold protein conjugation > RING E3 ubiquitin ligase activities > RING-C2-class > E3 ubiquitin ligase *(PIRE)
Solanum tuberosum, MapMan bin assignment (Mercator4 v7, UniTato)

Identifier: 19.2.2.8.6.1
Parent bin: Protein homeostasis > ubiquitin-proteasome system > ubiquitin-fold protein conjugation > RING E3 ubiquitin ligase activities > RING-C2-class

Genes assigned to this bin (3):
- Soltu.DM.12G019130
- Soltu.DM.03G027620
- Soltu.DM.06G026390
